Target: Edem2
Organism: Rattus norvegicus (translated from human by orthology)
Identifier: A6KI53

Regulation collected from pathway and interaction resources:
1. A0A0G2JSI8 regulates transcription of Edem2 [HTRIdb; PMID 20610535]
2. Binding partners, no direction known: LOC100365839 [HPRD, SPIKE; PMID 16169070]; Rps3a [HPRD, SPIKE; PMID 16169070]